A KEGG organism pathway
Organism: Micromonospora maris (Prokaryotes > Bacteria > Actinomycetota > Micromonospora)
Derived from the reference map by orthology, which does not show that the pathway is active here.

Reaction sequence 1
1) alpha-D-Glucose => alpha-D-Glucose 6-phosphate. ATP + alpha-D-Glucose <=> ADP + alpha-D-Glucose 6-phosphate (R01786, EC 2.7.1.2). Catalysed by glucokinase: VAB18032_27106, VAB18032_02395, VAB18032_11375. Alternatively: Polyphosphate + alpha-D-Glucose <=> Polyphosphate + alpha-D-Glucose 6-phosphate (R02189, EC 2.7.1.63). Catalysed by polyphosphate glucokinase: VAB18032_01715.
2) alpha-D-Glucose 6-phosphate <=> D-Fructose 6-phosphate (R13199, EC 5.3.1.9). Catalysed by glucose-6-phosphate isomerase: VAB18032_24125, VAB18032_25980; glucose/mannose-6-phosphate isomerase: VAB18032_09665.
3) D-Fructose 6-phosphate => D-Fructose 1,6-bisphosphate. ATP + D-Fructose 6-phosphate <=> ADP + D-Fructose 1,6-bisphosphate (R00756, EC 2.7.1.11). Catalysed by ATP-dependent phosphofructokinase / diphosphate-dependent phosphofructokinase: VAB18032_27046.
4) D-Fructose 1,6-bisphosphate <=> Glycerone phosphate + D-Glyceraldehyde 3-phosphate (R01068, EC 4.1.2.13). Catalysed by fructose-bisphosphate aldolase, class II: VAB18032_05170.
5) Glycerone phosphate <=> D-Glyceraldehyde 3-phosphate. D-Glyceraldehyde 3-phosphate <=> Glycerone phosphate (R01015, EC 5.3.1.1). Catalysed by triosephosphate isomerase (TIM): tpiA (VAB18032_26010).
6) D-Glyceraldehyde 3-phosphate <=> 3-Phospho-D-glyceroyl phosphate. D-Glyceraldehyde 3-phosphate + Orthophosphate + NAD+ <=> 3-Phospho-D-glyceroyl phosphate + NADH + H+ (R01061, EC 1.2.1.12). Catalysed by glyceraldehyde 3-phosphate dehydrogenase (phosphorylating): VAB18032_26020.
7) 3-Phospho-D-glyceroyl phosphate <=> 3-Phospho-D-glycerate. ATP + 3-Phospho-D-glycerate <=> ADP + 3-Phospho-D-glyceroyl phosphate (R01512, EC 2.7.2.3). Catalysed by phosphoglycerate kinase: VAB18032_26015.
8) 3-Phospho-D-glycerate <=> 2-Phospho-D-glycerate. 2-Phospho-D-glycerate <=> 3-Phospho-D-glycerate (R01518, EC 5.4.2.11). Catalysed by 2,3-bisphosphoglycerate-dependent phosphoglycerate mutase: VAB18032_01900.
9) 2-Phospho-D-glycerate <=> Phosphoenolpyruvate. 2-Phospho-D-glycerate <=> Phosphoenolpyruvate + H2O (R00658, EC 4.2.1.11). Catalysed by enolase 1/2/3: eno (VAB18032_09175).
10) Phosphoenolpyruvate => Pyruvate. ATP + Pyruvate <=> ADP + Phosphoenolpyruvate (R00200, EC 2.7.1.40). Catalysed by pyruvate kinase: VAB18032_26330.

Reaction sequence 2
1) Oxaloacetate => Phosphoenolpyruvate. GTP + Oxaloacetate <=> GDP + Phosphoenolpyruvate + CO2 (R00431, EC 4.1.1.32). Catalysed by phosphoenolpyruvate carboxykinase (GTP): VAB18032_08965. Alternatively: ITP + Oxaloacetate <=> IDP + Phosphoenolpyruvate + CO2 (R00726, EC 4.1.1.32). Catalysed by phosphoenolpyruvate carboxykinase (GTP): VAB18032_08965.
2) Phosphoenolpyruvate <=> 2-Phospho-D-glycerate. Reaction R00658 (eno), as in step 9 of reaction sequence 1.
3) 2-Phospho-D-glycerate <=> 3-Phospho-D-glycerate. Reaction R01518 (VAB18032_01900), as in step 8 of reaction sequence 1.
4) 3-Phospho-D-glycerate <=> 3-Phospho-D-glyceroyl phosphate. Reaction R01512 (VAB18032_26015), as in step 7 of reaction sequence 1.
5) 3-Phospho-D-glyceroyl phosphate <=> D-Glyceraldehyde 3-phosphate. Reaction R01061 (VAB18032_26020), as in step 6 of reaction sequence 1.
6) D-Glyceraldehyde 3-phosphate <=> Glycerone phosphate. Reaction R01015 (tpiA), as in step 5 of reaction sequence 1.
7) Glycerone phosphate + D-Glyceraldehyde 3-phosphate <=> D-Fructose 1,6-bisphosphate. Reaction R01068 (VAB18032_05170), as in step 4 of reaction sequence 1.
8) D-Fructose 1,6-bisphosphate => D-Fructose 6-phosphate. D-Fructose 1,6-bisphosphate + H2O <=> D-Fructose 6-phosphate + Orthophosphate (R00762, EC 3.1.3.11). Catalysed by fructose-1,6-bisphosphatase II: glpX (VAB18032_09035).

Reaction sequence 3
1) Pyruvate + Thiamin diphosphate => 2-(alpha-Hydroxyethyl)thiamine diphosphate. Pyruvate + Thiamin diphosphate <=> 2-(alpha-Hydroxyethyl)thiamine diphosphate + CO2 (R00014, EC 1.2.4.1). Catalysed by pyruvate dehydrogenase E1 component: aceE (VAB18032_27731), VAB18032_11110.
2) 2-(alpha-Hydroxyethyl)thiamine diphosphate + Enzyme N6-(lipoyl)lysine <=> [Dihydrolipoyllysine-residue acetyltransferase] S-acetyldihydrolipoyllysine + Thiamin diphosphate (R03270, EC 1.2.4.1). Catalysed by pyruvate dehydrogenase E1 component: aceE, VAB18032_11110.
3) [Dihydrolipoyllysine-residue acetyltransferase] S-acetyldihydrolipoyllysine <=> Acetyl-CoA + Enzyme N6-(dihydrolipoyl)lysine. Acetyl-CoA + Enzyme N6-(dihydrolipoyl)lysine <=> CoA + [Dihydrolipoyllysine-residue acetyltransferase] S-acetyldihydrolipoyllysine (R02569, EC 2.3.1.12). Catalysed by pyruvate dehydrogenase E2 component (dihydrolipoyllysine-residue acetyltransferase): VAB18032_27396.
Alternative to steps 1-3: Pyruvate => Acetyl-CoA. Pyruvate + CoA + NAD+ <=> Acetyl-CoA + CO2 + NADH + H+ (R00209, EC 1.2.1.104). Catalysed by pyruvate dehydrogenase E1 component: aceE, VAB18032_11110; dihydrolipoyl dehydrogenase: VAB18032_27391; pyruvate dehydrogenase E2 component (dihydrolipoyllysine-residue acetyltransferase): VAB18032_27396. Alternatively: 2 Reduced ferredoxin + Acetyl-CoA + CO2 + 2 H+ <=> 2 Oxidized ferredoxin + Pyruvate + CoA (R01196, EC 1.2.7.11). Catalysed by 2-oxoglutarate/2-oxoacid ferredoxin oxidoreductase subunit alpha: VAB18032_08040; 2-oxoglutarate/2-oxoacid ferredoxin oxidoreductase subunit beta: VAB18032_08035.
4) Enzyme N6-(dihydrolipoyl)lysine <=> Enzyme N6-(lipoyl)lysine. Enzyme N6-(dihydrolipoyl)lysine + NAD+ <=> Enzyme N6-(lipoyl)lysine + NADH + H+ (R07618, EC 1.8.1.4). Catalysed by dihydrolipoyl dehydrogenase: VAB18032_27391.

Further reactions
alpha-D-Glucose <=> beta-D-Glucose (R01602, EC 5.1.3.3). Catalysed by aldose 1-epimerase: VAB18032_06645.
beta-D-Glucose => beta-D-Glucose 6-phosphate. ATP + beta-D-Glucose <=> ADP + beta-D-Glucose 6-phosphate (R01600, EC 2.7.1.2). Catalysed by glucokinase: VAB18032_27106, VAB18032_02395, VAB18032_11375.
beta-D-Glucose => beta-D-Glucose 6-phosphate. Polyphosphate + beta-D-Glucose <=> Polyphosphate + beta-D-Glucose 6-phosphate (R02187, EC 2.7.1.63). Catalysed by polyphosphate glucokinase: VAB18032_01715.
alpha-D-Glucose 6-phosphate <=> beta-D-Glucose 6-phosphate (R02739, EC 5.3.1.9). Catalysed by glucose-6-phosphate isomerase: VAB18032_24125, VAB18032_25980; glucose/mannose-6-phosphate isomerase: VAB18032_09665.
alpha-D-Glucose 6-phosphate <=> beta-D-Fructose 6-phosphate (R02740, EC 5.3.1.9). Catalysed by glucose-6-phosphate isomerase: VAB18032_24125, VAB18032_25980; glucose/mannose-6-phosphate isomerase: VAB18032_09665.
D-Fructose 6-phosphate <=> D-Fructose 1,6-bisphosphate. Diphosphate + D-Fructose 6-phosphate <=> Orthophosphate + D-Fructose 1,6-bisphosphate (R00764, EC 2.7.1.90). Catalysed by ATP-dependent phosphofructokinase / diphosphate-dependent phosphofructokinase: VAB18032_27046.
Pyruvate <=> Phosphoenolpyruvate. ATP + Pyruvate + Orthophosphate <=> AMP + Phosphoenolpyruvate + Diphosphate (R00206, EC 2.7.9.1). Catalysed by pyruvate, orthophosphate dikinase: VAB18032_28166.
Acetate => Acetyl-CoA. ATP + Acetate + CoA <=> AMP + Diphosphate + Acetyl-CoA (R00235, EC 6.2.1.1). Catalysed by acetyl-CoA synthetase: VAB18032_06260.
Acetaldehyde <=> Acetate. Acetaldehyde + NAD+ + H2O <=> Acetate + NADH + H+ (R00710, EC 1.2.1.3). Catalysed by aldehyde dehydrogenase (NAD+): VAB18032_08730, VAB18032_17735, VAB18032_06945.
Ethanol <=> Acetaldehyde. Ethanol + NAD+ <=> Acetaldehyde + NADH + H+ (R00754, EC 1.1.1.1). Catalysed by S-(hydroxymethyl)glutathione dehydrogenase / alcohol dehydrogenase: VAB18032_17730; alcohol dehydrogenase, propanol-preferring: VAB18032_13675.
D-Glucose 1-phosphate <=> alpha-D-Glucose 6-phosphate (R00959, EC 5.4.2.2). Catalysed by phosphoglucomutase: VAB18032_13950.

Compounds on the reference map, across all species
Pyruvate; Acetyl-CoA; D-Glucose; Acetate; Oxaloacetate; Thiamin diphosphate; Phosphoenolpyruvate; Acetaldehyde; D-Fructose 6-phosphate; D-Glucose 1-phosphate; Glycerone phosphate; D-Glyceraldehyde 3-phosphate; (S)-Lactate; 3-Phospho-D-glycerate; beta-D-Glucose; 3-Phospho-D-glyceroyl phosphate; alpha-D-Glucose; D-Fructose 1,6-bisphosphate; Ethanol; 2-Phospho-D-glycerate; alpha-D-Glucose 6-phosphate; 2,3-Bisphospho-D-glycerate; beta-D-Glucose 6-phosphate; Salicin; 2-(alpha-Hydroxyethyl)thiamine diphosphate; Arbutin; Arbutin 6-phosphate; Salicin 6-phosphate; Enzyme N6-(lipoyl)lysine; Enzyme N6-(dihydrolipoyl)lysine; [Dihydrolipoyllysine-residue acetyltransferase] S-acetyldihydrolipoyllysine

The pathway described above: Glycolysis / Gluconeogenesis - Micromonospora maris
KEGG pathway vma00010
Class: Metabolism > Carbohydrate metabolism

Glycolysis is the process of converting glucose into pyruvate and generating small amounts of ATP (energy) and NADH (reducing power). It is a central pathway that produces important precursor metabolites: six-carbon compounds of glucose-6P and fructose-6P and three-carbon compounds of glycerone-P, glyceraldehyde-3P, glycerate-3P, phosphoenolpyruvate, and pyruvate. Acetyl-CoA, another important precursor metabolite, is produced by oxidative decarboxylation of pyruvate. When the enzyme genes of this pathway are examined in completely sequenced genomes, the reaction steps of three-carbon compounds from glycerone-P to pyruvate form a conserved core module, which is found in almost all organisms and which sometimes contains operon structures in bacterial genomes. Gluconeogenesis is a synthesis pathway of glucose from noncarbohydrate precursors. It is essentially a reversal of glycolysis with minor variations of alternative paths.

Modules complete in this genome
Glycolysis, core module involving three-carbon compounds (M00002)
Gluconeogenesis, oxaloacetate => fructose-6P (M00003)
Glycolysis (Embden-Meyerhof pathway), glucose => pyruvate (M00001)
Pyruvate oxidation, pyruvate => acetyl-CoA (M00307)

Related pathways
Citrate cycle (TCA cycle); Pentose phosphate pathway; Starch and sucrose metabolism; Pyruvate metabolism; Propanoate metabolism; Carbon fixation by Calvin cycle
